A KEGG organism pathway
Organism: Salipiger profundus (Prokaryotes > Bacteria > Alphaproteobacteria > Salipiger)
Projected from a reference pathway through KEGG orthologs, so not all of it need apply to this organism.

Interactions and regulation (reference wiring, genes placed by orthology)
- Ga0080559_TMP4728 [iscS] activates Ga0080559_TMP2292 [TST]/Ga0080559_TMP2861 [TST].
- Ga0080559_TMP4728 [iscS] activates Ga0080559_TMP2134 [tusA].
- Ga0080559_TMP1241 [moaD] binds Ga0080559_TMP3561 [moeZR].
- Ga0080559_TMP1241 [moaD] activates Ga0080559_TMP1242 [MOCS2B].
- Ga0080559_TMP4728 [iscS] activates Ga0080559_TMP3561 [moeZR].

Genes
- Ga0080559_TMP4728: cysteine desulfurase [K04487; EC 2.8.1.7]
- Ga0080559_TMP2292: thiosulfate/3-mercaptopyruvate sulfurtransferase [K01011; EC 2.8.1.1, 2.8.1.2]
- Ga0080559_TMP2861: thiosulfate/3-mercaptopyruvate sulfurtransferase [K01011; EC 2.8.1.1, 2.8.1.2]
- Ga0080559_TMP2134: tRNA 2-thiouridine synthesizing protein A [K04085; EC 2.8.1.-]
- Ga0080559_TMP4472: tRNA (5-methylaminomethyl-2-thiouridylate)-methyltransferase [K00566; EC 2.8.1.13]
- Ga0080559_TMP1242: molybdopterin synthase subunit MoaE [K03635; EC 2.8.1.12]
- Ga0080559_TMP4523: cyclic pyranopterin monophosphate synthase subunit MoaA [K03639; EC 4.1.99.22]
- Ga0080559_TMP1241: molybdopterin synthase subunit MoaD [K03636]
- Ga0080559_TMP3561: putative dinucleotide-utilizing enzyme involved in molybdopterin or thiamin biosynthesis [K21147; EC 2.7.7.80, 2.7.7.-, 2.8.1.11, 2.8.1.-]
- Ga0080559_TMP4248: cyclic pyranopterin monophosphate synthase subunit MoaC [K03637; EC 4.6.1.17]
- Ga0080559_TMP1306: molybdenum cofactor biosynthesis protein B [K03638; EC 2.7.7.75]
- Ga0080559_TMP3564: sulfur carrier protein [K03154]

The pathway described above: Sulfur relay system - Salipiger profundus
KEGG pathway tpro04122
Class: Genetic Information Processing > Folding, sorting and degradation
